Valine, leucine and isoleucine biosynthesis - Streptomyces griseoincarnatus
KEGG pathway sgro00290
Organism: Streptomyces griseoincarnatus (Prokaryotes > Bacteria > Actinomycetota > Streptomyces)
Derived from the reference map by orthology, which does not show that the pathway is active here.
Class: Metabolism > Amino acid metabolism

## Valine/isoleucine biosynthesis, pyruvate => valine / 2-oxobutanoate => isoleucine (module M00019, complete in this genome)
1) Pyruvate => (S)-2-Acetolactate. (S)-2-Acetolactate + CO2 <=> 2 Pyruvate (R00226, EC 2.2.1.6). Catalysed by acetolactate synthase I/II/III large subunit: UBV09_12090, UBV09_24040; acetolactate synthase I/III small subunit: ilvN (UBV09_24045).
2) (S)-2-Acetolactate <=> 3-Hydroxy-3-methyl-2-oxobutanoic acid (R05071, EC 1.1.1.86). Catalysed by ketol-acid reductoisomerase: ilvC (UBV09_24050).
3) 3-Hydroxy-3-methyl-2-oxobutanoic acid <=> (R)-2,3-Dihydroxy-3-methylbutanoate. (R)-2,3-Dihydroxy-3-methylbutanoate + NADP+ <=> 3-Hydroxy-3-methyl-2-oxobutanoic acid + NADPH + H+ (R04440, EC 1.1.1.86). Catalysed by ketol-acid reductoisomerase: ilvC.
  Alternative to steps 2-3: (S)-2-Acetolactate => (R)-2,3-Dihydroxy-3-methylbutanoate. (R)-2,3-Dihydroxy-3-methylbutanoate + NADP+ <=> (S)-2-Acetolactate + NADPH + H+ (R04439, EC 1.1.1.86). Catalysed by ketol-acid reductoisomerase: ilvC.
4) (R)-2,3-Dihydroxy-3-methylbutanoate => 3-Methyl-2-oxobutanoic acid. (R)-2,3-Dihydroxy-3-methylbutanoate <=> 3-Methyl-2-oxobutanoic acid + H2O (R04441, EC 4.2.1.9). Catalysed by dihydroxy-acid dehydratase: ilvD (UBV09_18850).
5) 3-Methyl-2-oxobutanoic acid => L-Valine. L-Valine + 2-Oxoglutarate <=> 3-Methyl-2-oxobutanoic acid + L-Glutamate (R01214, EC 2.6.1.42). Catalysed by branched-chain amino acid aminotransferase: UBV09_05950, UBV09_24090.
6) New starting compound: 2-Oxobutanoate => (S)-2-Aceto-2-hydroxybutanoate. Pyruvate + 2-Oxobutanoate <=> (S)-2-Aceto-2-hydroxybutanoate + CO2 (R08648, EC 2.2.1.6). Catalysed by acetolactate synthase I/II/III large subunit: UBV09_12090, UBV09_24040; acetolactate synthase I/III small subunit: ilvN.
7) (S)-2-Aceto-2-hydroxybutanoate <=> (R)-3-Hydroxy-3-methyl-2-oxopentanoate (R05069, EC 1.1.1.86). Catalysed by ketol-acid reductoisomerase: ilvC.
8) (R)-3-Hydroxy-3-methyl-2-oxopentanoate <=> (R)-2,3-Dihydroxy-3-methylpentanoate. (R)-2,3-Dihydroxy-3-methylpentanoate + NADP+ <=> (R)-3-Hydroxy-3-methyl-2-oxopentanoate + NADPH + H+ (R05068, EC 1.1.1.86). Catalysed by ketol-acid reductoisomerase: ilvC.
9) (R)-2,3-Dihydroxy-3-methylpentanoate => (S)-3-Methyl-2-oxopentanoic acid. (R)-2,3-Dihydroxy-3-methylpentanoate <=> (S)-3-Methyl-2-oxopentanoic acid + H2O (R05070, EC 4.2.1.9). Catalysed by dihydroxy-acid dehydratase: ilvD.
10) (S)-3-Methyl-2-oxopentanoic acid => L-Isoleucine. L-Isoleucine + 2-Oxoglutarate <=> (S)-3-Methyl-2-oxopentanoic acid + L-Glutamate (R02199, EC 2.6.1.42). Catalysed by branched-chain amino acid aminotransferase: UBV09_05950, UBV09_24090.

## Leucine biosynthesis, 2-oxoisovalerate => 2-oxoisocaproate (module M00432, complete in this genome)
1) 3-Methyl-2-oxobutanoic acid + Acetyl-CoA => alpha-Isopropylmalate. alpha-Isopropylmalate + CoA <=> Acetyl-CoA + 3-Methyl-2-oxobutanoic acid + H2O (R01213, EC 2.3.3.13). Catalysed by 2-isopropylmalate synthase: leuA (UBV09_10830), cimA (UBV09_24120).
2) alpha-Isopropylmalate <=> (2R,3S)-3-Isopropylmalate. alpha-Isopropylmalate <=> 2-Isopropylmaleate + H2O (R03968, EC 4.2.1.33). Catalysed by 3-isopropylmalate/(R)-2-methylmalate dehydratase large subunit: leuC (UBV09_24265); 3-isopropylmalate/(R)-2-methylmalate dehydratase small subunit: leuD (UBV09_24270). Then: (2R,3S)-3-Isopropylmalate <=> 2-Isopropylmaleate + H2O (R04001, EC 4.2.1.33). Catalysed by 3-isopropylmalate/(R)-2-methylmalate dehydratase large subunit: leuC; 3-isopropylmalate/(R)-2-methylmalate dehydratase small subunit: leuD.
3) (2R,3S)-3-Isopropylmalate => 4-Methyl-2-oxopentanoate. (2R,3S)-3-Isopropylmalate + NAD+ <=> (2S)-2-Isopropyl-3-oxosuccinate + NADH + H+ (R04426, EC 1.1.1.85). Catalysed by 3-isopropylmalate dehydrogenase: UBV09_24085. Then: 4-Methyl-2-oxopentanoate + CO2 <=> (2S)-2-Isopropyl-3-oxosuccinate (R01652). Non-enzymatic.

## Isoleucine biosynthesis, pyruvate => 2-oxobutanoate (module M00535, partly present)
1) Pyruvate => (R)-2-Methylmalate. Reaction R07399. No gene is listed for this step.
2) (R)-2-Methylmalate => 2-Methylmaleate. (R)-2-Methylmalate <=> 2-Methylmaleate + H2O (R03896, EC 4.2.1.35). Catalysed by 3-isopropylmalate/(R)-2-methylmalate dehydratase large subunit: leuC; 3-isopropylmalate/(R)-2-methylmalate dehydratase small subunit: leuD.
3) 2-Methylmaleate => D-erythro-3-Methylmalate. 2-Methylmaleate + H2O <=> D-erythro-3-Methylmalate (R03898, EC 4.2.1.35). Catalysed by 3-isopropylmalate/(R)-2-methylmalate dehydratase large subunit: leuC; 3-isopropylmalate/(R)-2-methylmalate dehydratase small subunit: leuD.
4) D-erythro-3-Methylmalate => 2-Oxobutanoate. 2-Oxobutanoate + CO2 + NADH + H+ <=> D-erythro-3-Methylmalate + NAD+ (R00994, EC 1.1.1.85). Catalysed by 3-isopropylmalate dehydrogenase: UBV09_24085.

## Further reactions
  L-Threonine => 2-Oxobutanoate. L-Threonine <=> 2-Oxobutanoate + Ammonia (R00996, EC 4.3.1.19). Catalysed by threonine dehydratase: UBV09_00140, UBV09_02965, ilvA (UBV09_21425).
  3-Methyl-2-oxobutanoic acid <=> L-Valine. L-Valine + Pyruvate <=> 3-Methyl-2-oxobutanoic acid + L-Alanine (R01215, EC 2.6.1.66). Catalysed by alanine-synthesizing transaminase: UBV09_21565, UBV09_27575.
  L-Leucine <=> 4-Methyl-2-oxopentanoate. L-Leucine + 2-Oxoglutarate <=> 4-Methyl-2-oxopentanoate + L-Glutamate (R01090, EC 2.6.1.42). Catalysed by branched-chain amino acid aminotransferase: UBV09_05950, UBV09_24090.

## Modules complete in this genome
  Valine/isoleucine biosynthesis, pyruvate => valine / 2-oxobutanoate => isoleucine (M00019)
  Isoleucine biosynthesis, threonine => 2-oxobutanoate => isoleucine (M00570)
  Leucine biosynthesis, 2-oxoisovalerate => 2-oxoisocaproate (M00432)
